Organism: Marchantia polymorpha
Source: MapMan bin assignment (PLAZA 5.0)

Component (1):
Mapoly0023s0117

Component (1):
Mapoly0027s0186

MapMan bin: DNA damage response > homologous recombination repair (HR) > DNA resection MRE11-RAD50-NBS1 (MRN) complex
Identifier: 14.3.3
Parent bin: DNA damage response > homologous recombination repair (HR)
Child terms with annotated genes: DNA damage response > homologous recombination repair (HR) > DNA resection MRE11-RAD50-NBS1 (MRN) complex > component MRE11 (1); DNA damage response > homologous recombination repair (HR) > DNA resection MRE11-RAD50-NBS1 (MRN) complex > component RAD50 (1)
